Organism: Lotus japonicus
Source: MapMan bin assignment (PLAZA 5.0)

Component alpha/PsbE (1):
LjContig00318g0008472

MapMan bin: Photosynthesis > photophosphorylation > photosystem II > PS-II complex > reaction center complex > cytochrome b559 heterodimer
Identifier: 1.1.1.2.1.5
Parent bin: Photosynthesis > photophosphorylation > photosystem II > PS-II complex > reaction center complex
Child terms with annotated genes: Photosynthesis > photophosphorylation > photosystem II > PS-II complex > reaction center complex > cytochrome b559 heterodimer > component alpha/PsbE (1)
